One subsystem of EMBL GEMs Novosphingobium fuchskuhlense FNE08 7, a genome-scale metabolic model of Novosphingobium fuchskuhlense FNE08 7: 8 reactions and 8 genes.
The model file names no subsystems; reactions are grouped by the subsystem or pathway that their identifiers have in BiGG, VMH, KEGG or MetaCyc, so a group may be only a fragment of its pathway.

1. Acetyl-CoA synthetase, EC 6.2.1.1
   Acetate + ATP + CoA -> Acetyl-CoA + AMP + Diphosphate  (cytosol)
   Genes: WP_067908162.1 or WP_067912228.1

2. Acetaldehyde dehydrogenase (acetylating), EC 1.2.1.10
   Acetaldehyde + CoA + NAD+ <-> Acetyl-CoA + H+ + NADH  (cytosol)
   Genes: WP_067907306.1

3. Acetaldehyde dehydrogenase
   Acetyl-CoA + 2 H+ + 2 NADH -> CoA + Ethanol + 2 NAD+  (cytosol)
   Genes: WP_067907306.1

4. Alcohol dehydrogenase (ethanol), EC 1.1.1.71
   Ethanol + NAD+ <-> Acetaldehyde + H+ + NADH  (cytosol)
   Genes: WP_067905968.1 or WP_067907306.1 or WP_067908010.1

5. Alcohol dehydrogenase  reverse rxn  acetaldehyde   ethanol, EC 1.1.1.71
   Acetaldehyde + H+ + NADH -> Ethanol + NAD+  (cytosol)
   Genes: WP_067907306.1

6. Aldose reductase (acetol)
   Acetol + H+ + NADPH -> (S)-Propane-1,2-diol + NADP+  (cytosol)

7. D-Lactaldehyde NAD+ oxidoreductase (glutathione-formylating)
   Reduced glutathione + D-Lactaldehyde + NAD+ <-> H+ + (R)-S-Lactoylglutathione + NADH  (cytosol)
   Genes: WP_067908010.1 or WP_067912491.1

8. Oxaloacetate decarboxylase, EC 4.1.1.3
   H+ + Oxaloacetate -> CO2 + Pyruvate  (cytosol)
   Genes: WP_067911020.1 or WP_067913722.1

Subsystem: Pyruvate metabolism